Phenylalanine, tyrosine and tryptophan biosynthesis in Gordonia sp. KTR9
Subsystem of Path2Models BMID000000142228, a genome-scale metabolic model of Gordonia sp. KTR9. It holds 29 reactions and 26 genes.
The model assigns no subsystems; reactions are grouped by the KEGG pathway of their KEGG reaction, so a group may be only a fragment of its pathway. Arrows are two-way because the pipeline did not curate directions.

- H2O + D-glyceraldehyde 3-phosphate + L-tryptophan zwitterion <=> L-serine + (1S,2R)-1-C-(indol-3-yl)glycerol 3-phosphate(2-) in the intracellular. L-serine hydro-lyase [adding 1-C-(indol-3-yl)glycerol 3-phosphate; L-tryptophan and glyceraldehyde-3-phosphate-forming] (EC 4.2.1.20), encoded by KTR9_2941 or KTR9_2942 or KTR9_4634.
- indole + D-glyceraldehyde 3-phosphate <=> (1S,2R)-1-C-(indol-3-yl)glycerol 3-phosphate(2-) in the intracellular. (1S,2R)-1-C-(indol-3-yl)glycerol 3-phosphate D-glyceraldehyde-3-phosphate-lyase (EC 4.1.2.8, 4.2.1.20), encoded by KTR9_2941.
- H(+) + 1-(2-carboxylatophenylamino)-1-deoxy-D-ribulose 5-phosphate(3-) <=> CO(2) + H2O + (1S,2R)-1-C-(indol-3-yl)glycerol 3-phosphate(2-) in the intracellular. 1-(2-Carboxyphenylamino)-1-deoxy-D-ribulose-5-phosphate carboxy-lyase(cyclizing) (EC 4.1.1.48), encoded by KTR9_2943.
- H(+) + prephenate <=> CO(2) + H2O + keto-phenylpyruvate in the intracellular. prephenate hydro-lyase (decarboxylating; phenylpyruvate-forming) (EC 1.3.1.12, 4.2.1.51, 4.2.1.91), encoded by KTR9_0158.
- H(+) + L-arogenate(1-) <=> CO(2) + H2O + L-phenylalanine in the intracellular. L-arogenate hydro-lyase (decarboxylating; L-phenylalanine-forming) (EC 4.2.1.51, 4.2.1.91), encoded by KTR9_0158.
- prephenate + NAD(+) <=> NADH(2-) + CO(2) + 3-(4-hydroxyphenyl)pyruvate in the intracellular. Prephenate:NAD+ oxidoreductase(decarboxylating) (EC 1.3.1.12, 1.3.1.43, 1.3.1.52), encoded by KTR9_0295 or KTR9_2684.
- 2-oxoglutarate + L-tyrosine zwitterion <=> 3-(4-hydroxyphenyl)pyruvate + L-glutamate in the intracellular. L-tyrosine:2-oxoglutarate aminotransferase (EC 2.6.1.1, 2.6.1.5, 2.6.1.57, 2.6.1.9), encoded by KTR9_0291 or KTR9_2312 or KTR9_2954 or KTR9_3084.
- CO(2) + 3-(4-hydroxyphenyl)pyruvate + NADPH <=> NADP(+) + prephenate in the intracellular. Prephenate:NADP+ oxidoreductase(decarboxylating) (EC 1.3.1.13, 1.3.1.43), encoded by KTR9_0295 or KTR9_2684.
- H(+) + NADPH + 3-Dehydroshikimate <=> NADP(+) + shikimate in the intracellular. Shikimate:NADP+ 3-oxidoreductase (EC 1.1.1.25, 1.1.1.282), encoded by KTR9_2243 or KTR9_3202.
- H(+) + 3-phosphoshikimate + ADP <=> ATP + shikimate in the intracellular. ATP:shikimate 3-phosphotransferase (EC 2.7.1.71), encoded by KTR9_2246.
- 3-Dehydroshikimate + pyrroloquinoline quinol(3-) <=> pyrroloquinoline quinone + shikimate in the intracellular. Shikimate:pyrroloquinoline-quinone 3-oxidoreductase (EC 1.1.5.8, 1.1.99.25), encoded by KTR9_2243 or KTR9_3202.
- H(+) + NADH(2-) + 3-Dehydroshikimate <=> shikimate + NAD(+) in the intracellular. shikimate:NAD+ 3-oxidoreductase (EC 1.1.1.-, 1.1.1.25, 1.1.1.282), encoded by KTR9_2243 or KTR9_3202.
- H2O + NAD(+) + L-phenylalanine <=> H(+) + NADH(2-) + NH4(+) + keto-phenylpyruvate in the intracellular. L-phenylalanine:NAD+ oxidoreductase (deaminating) (EC 1.4.1.20, 1.4.1.9), encoded by KTR9_0291 or KTR9_2312 or KTR9_2954 or KTR9_3084.
- H(+) + anthranilate + H2O + pyruvate <=> NH4(+) + chorismate(2-) in the intracellular. chorismate pyruvate-lyase (amino-accepting; anthranilate-forming) (EC 4.1.3.27), encoded by KTR9_2945.
- chorismate(2-) + phosphate <=> 5-O-(1-carboxylatovinyl)-3-phosphonatoshikimate in the intracellular. 5-O-(1-Carboxyvinyl)-3-phosphoshikimate phosphate-lyase (chorismate-forming) (EC 4.2.3.5), encoded by KTR9_2245.
- 3-phosphoshikimate + phosphoenolpyruvate <=> 5-O-(1-carboxylatovinyl)-3-phosphonatoshikimate + phosphate in the intracellular. Phosphoenolpyruvate:3-phosphoshikimate 5-O-(1-carboxyvinyl)-transferase (EC 2.5.1.19), encoded by KTR9_3598.
- H(+) + anthranilate + pyruvate + L-glutamate <=> chorismate(2-) + L-glutamine zwitterion in the intracellular. Chorismate pyruvate-lyase (amino-accepting) (EC 4.1.3.27), encoded by KTR9_2945.
- chorismate(2-) <=> prephenate in the intracellular. Chorismate pyruvatemutase (EC 5.4.99.5), encoded by KTR9_1242 or KTR9_1946 or KTR9_2682.
- H2O + dioxygen + L-phenylalanine <=> NH4(+) + keto-phenylpyruvate + hydrogen peroxide in the intracellular. L-Phenylalanine:oxygen oxidoreductase (deaminating) (EC 1.4.3.2), encoded by KTR9_0291 or KTR9_2312 or KTR9_2954 or KTR9_3084.
- H(+) + H2O + dioxygen + L-tyrosine zwitterion <=> H(+) + NH4(+) + 3-(4-hydroxyphenyl)pyruvate + hydrogen peroxide in the intracellular. L-Tyrosine:oxygen oxidoreductase (deaminating) (EC 1.4.3.2), encoded by KTR9_0291 or KTR9_2312 or KTR9_2954 or KTR9_3084.
- pyruvate + L-tyrosine zwitterion <=> 3-(4-hydroxyphenyl)pyruvate + L-alanine zwitterion in the intracellular. L-tyrosine:pyruvate aminotransferase (EC 2.6.1.58), encoded by KTR9_0291 or KTR9_2312 or KTR9_2954 or KTR9_3084.
- pyruvate + L-phenylalanine <=> keto-phenylpyruvate + L-alanine zwitterion in the intracellular. L-phenylalanine:pyruvate aminotransferase (EC 2.6.1.58), encoded by KTR9_0291 or KTR9_2312 or KTR9_2954 or KTR9_3084.
- 2-oxoglutarate + L-phenylalanine <=> keto-phenylpyruvate + L-glutamate in the intracellular. L-Phenylalanine:2-oxoglutarate aminotransferase (EC 2.6.1.1, 2.6.1.24, 2.6.1.42, 2.6.1.5, 2.6.1.57, 2.6.1.58, 2.6.1.60, 2.6.1.7, 2.6.1.9), encoded by KTR9_0291 or KTR9_2312 or KTR9_2954 or KTR9_3084.
- H2O + L-tryptophan zwitterion <=> indole + L-serine in the intracellular. L-serine hydro-lyase (adding indole; L-tryptophan-forming) (EC 4.2.1.122, 4.2.1.20), encoded by KTR9_2942 or KTR9_4634 or KTR9_2941.
- H2O + D-erythrose 4-phosphate(2-) + phosphoenolpyruvate <=> 7-phospho-2-dehydro-3-deoxy-D-arabino-heptonate + phosphate in the intracellular. Phosphoenolpyruvate:D-erythrose-4-phosphate C-(1-carboxyvinyl)transferase (phosphate hydrolysing, 2-carboxy-2-oxoethyl-forming) (EC 2.5.1.54, 4.1.2.15), encoded by KTR9_1613 or KTR9_3028.
- (-)-3-dehydroquinate + phosphate <=> 7-phospho-2-dehydro-3-deoxy-D-arabino-heptonate in the intracellular. 2-Dehydro-3-deoxy-D-arabino-heptonate 7-phosphate phosphate-lyase (cyclyzing) (EC 4.2.3.4, 4.6.1.3), encoded by KTR9_2247.
- anthranilate + 5-phosphoribosyl diphosphate <=> diphosphate(3-) + N-(5-phosphonato-beta-D-ribosyl)anthranilate in the intracellular. N-(5-Phospho-D-ribosyl)anthranilate:pyrophosphate phosphoribosyl-transferase (EC 2.4.2.18), encoded by KTR9_3043.
- N-(5-phosphonato-beta-D-ribosyl)anthranilate <=> 1-(2-carboxylatophenylamino)-1-deoxy-D-ribulose 5-phosphate(3-) in the intracellular. N-(5-Phospho-beta-D-ribosyl)anthranilate ketol-isomerase (EC 5.3.1.24), encoded by KTR9_2950.
- H2O + 3-Dehydroshikimate <=> (-)-3-dehydroquinate in the intracellular. 3-Dehydroquinate hydro-lyase (EC 4.2.1.10), encoded by KTR9_0234.

Genes: KTR9_2941, KTR9_2942, KTR9_4634, KTR9_0291, KTR9_2312, KTR9_2954, KTR9_3084, KTR9_1613, KTR9_3028, KTR9_2245, KTR9_2943, KTR9_2950, KTR9_3043, KTR9_2945, KTR9_1242, KTR9_1946, KTR9_2682, KTR9_0158, KTR9_0295, KTR9_2684, KTR9_3598, KTR9_2246, KTR9_2243, KTR9_3202, KTR9_0234, KTR9_2247